Menaquinone biosynthesis in Pseudonocardia hydrocarbonoxydans

Class: Quinol/quinone metabolism. Proteins placed by automatic annotation (unreviewed entries).

Sub-pathway: menaquinol from 1,4-dihydroxy-2-naphthoate
Step 1 of 2: 1,4-dihydroxy-2-naphthoate polyprenyltransferase (EC 2.5.1.74). Genes: menA (PHY01_30580, A0A4Y3WPM5)
  an all-trans-polyprenyl diphosphate + 1,4-dihydroxy-2-naphthoate + H(+) = a 2-demethylmenaquinol + CO2 + diphosphate [RHEA:26478]
Step 2 of 2: demethylmenaquinone methyltransferase (EC 2.1.1.163). Genes: menG (PHY01_45680, A0A4Y3WTR5)
  a 2-demethylmenaquinol + S-adenosyl-L-methionine = a menaquinol + S-adenosyl-L-homocysteine + H(+) [RHEA:42640]

Not placed at a step:
Member: o-succinylbenzoate synthase (EC 4.2.1.113). Genes: menC (PHY01_12920, A0A4Y3WMC2)
  (1R,6R)-6-hydroxy-2-succinyl-cyclohexa-2,4-diene-1-carboxylate = 2-succinylbenzoate + H2O [RHEA:10196]
Member: 2-succinyl-5-enolpyruvyl-6-hydroxy-3-cyclohexene-1-carboxylic-acid synthase (EC 2.2.1.9). Genes: menD (PHY01_30300, A0A4Y3WPD9)
  isochorismate + 2-oxoglutarate + H(+) = 5-enolpyruvoyl-6-hydroxy-2-succinyl-cyclohex-3-ene-1-carboxylate + CO2 [RHEA:25593]
Member: 1,4-dihydroxy-2-naphthoyl-CoA synthase (EC 4.1.3.36). Genes: menB (PHY01_30550, A0A4Y3WPF7)
  2-succinylbenzoyl-CoA + H(+) = 1,4-dihydroxy-2-naphthoyl-CoA + H2O [RHEA:26562]
